L-arginine biosynthesis in Corynebacterium lipophiloflavum DSM 44291

Class: Amino-acid biosynthesis. Proteins placed by automatic annotation (unreviewed entries).

Sub-pathway: N(2)-acetyl-L-ornithine from L-glutamate
Step 1 of 4: amino-acid N-acetyltransferase (EC 2.3.1.1); glutamate N-acetyltransferase (EC 2.3.1.35). Genes: argJ (HMPREF0298_0455, C0XPT5)
  L-glutamate + acetyl-CoA = N-acetyl-L-glutamate + CoA + H(+) [RHEA:24292]
  N(2)-acetyl-L-ornithine + L-glutamate = N-acetyl-L-glutamate + L-ornithine [RHEA:15349]
Step 2 of 4: acetylglutamate kinase (EC 2.7.2.8). Genes: argB (HMPREF0298_0456, C0XPT6)
  N-acetyl-L-glutamate + ATP = N-acetyl-L-glutamyl 5-phosphate + ADP [RHEA:14629]
Step 3 of 4: N-acetyl-gamma-glutamyl-phosphate reductase (EC 1.2.1.38). Genes: argC (HMPREF0298_0454, C0XPT4)
  N-acetyl-L-glutamate 5-semialdehyde + phosphate + NADP(+) = N-acetyl-L-glutamyl 5-phosphate + NADPH + H(+) [RHEA:21588]
Step 4 of 4: acetylornithine transaminase (EC 2.6.1.11). Genes: argD (HMPREF0298_0457, C0XPT7)
  N(2)-acetyl-L-ornithine + 2-oxoglutarate = N-acetyl-L-glutamate 5-semialdehyde + L-glutamate [RHEA:18049]

Sub-pathway: carbamoyl phosphate from bicarbonate
Step 1 of 1: carbamoyl-phosphate synthase (glutamine-hydrolyzing) (EC 6.3.5.5). Genes: carA (HMPREF0298_1513, C0XSU3)
  hydrogencarbonate + L-glutamine + 2 ATP + H2O = carbamoyl phosphate + L-glutamate + 2 ADP + phosphate + 2 H(+) [RHEA:18633]
  L-glutamine + H2O = L-glutamate + NH4(+) [RHEA:15889]
Step 1 of 1: carbamoyl-phosphate synthase (glutamine-hydrolyzing) (EC 6.3.5.5); carbamoyl-phosphate synthase (ammonia) (EC 6.3.4.16). Genes: carB (HMPREF0298_1514, C0XSU4)
  hydrogencarbonate + L-glutamine + 2 ATP + H2O = carbamoyl phosphate + L-glutamate + 2 ADP + phosphate + 2 H(+) [RHEA:18633]
  hydrogencarbonate + NH4(+) + 2 ATP = carbamoyl phosphate + 2 ADP + phosphate + 2 H(+) [RHEA:18029]

Sub-pathway: L-arginine from L-ornithine and carbamoyl phosphate
Step 2 of 3: argininosuccinate synthase (EC 6.3.4.5). Genes: argG (HMPREF0298_0460, C0XPU0)
  L-citrulline + L-aspartate + ATP = 2-(N(omega)-L-arginino)succinate + AMP + diphosphate + H(+) [RHEA:10932]
Step 3 of 3: argininosuccinate lyase (EC 4.3.2.1). Genes: argH (HMPREF0298_0461, C0XPU1)
  2-(N(omega)-L-arginino)succinate = fumarate + L-arginine [RHEA:24020]

Not placed at a step:
Other members. Genes: argR (HMPREF0298_0459, C0XPT9)
